Aromatic amino acid biosynthesis in Mahella australiensis 50-1 BON

Genome GCF_000213255.1 (Clostridia); 18 of 23 orthologous groups present.

- AroGA, 3-deoxy-D-arabino-heptulosonate 7-phosphate (DAHP) synthase (COG2876; EC 2.5.1.54): MAHAU_RS06730 (WP_013780976.1, 337 aa), MAHAU_RS08680 (WP_013781352.1, 338 aa)
- AroB, 3-dehydroquinate synthetase (COG0337; EC 4.2.3.4): MAHAU_RS08670 (WP_013781350.1, 354 aa)
- AroQ, 3-dehydroquinate dehydratase (COG0757; EC 4.2.1.10): MAHAU_RS03760 (WP_013780391.1, 149 aa)
- AroE, Shikimate 5-dehydrogenase (COG0169; EC 1.1.1.25): MAHAU_RS05585 (WP_013780749.1, 284 aa)
- AroK, Shikimate kinase (COG0703; EC 2.7.1.71): MAHAU_RS05625 (WP_013780757.1, 173 aa)
- AroA, 5-enolpyruvylshikimate-3-phosphate synthase (COG0128; EC 2.5.1.19): MAHAU_RS08690 (WP_013781354.1, 433 aa)
- AroC, Chorismate synthase (COG0082; EC 4.2.3.5): MAHAU_RS08665 (WP_013781349.1, 386 aa)
- AroH, Chorismate mutase AroH (COG4401; EC 5.4.99.5): MAHAU_RS15875 (WP_013781218.1, 122 aa)
- PheA2, Prephenate dehydratase (COG0077; EC 4.2.1.51): MAHAU_RS13035 (WP_013782187.1, 278 aa)
- TyrA, Prephenate dehydrogenase (COG0287; EC 1.3.1.12): MAHAU_RS08685 (WP_013781353.1, 370 aa)
- TrpE, Anthranilate/para-aminobenzoate synthases component I (COG0147): MAHAU_RS02615 (WP_013780165.1, 490 aa)
- PabA, Anthranilate/para-aminobenzoate synthase component II (glutamine amidotransferase) (COG0512): MAHAU_RS09905 (WP_013781593.1, 193 aa)
- TrpD, Anthranilate phosphoribosyltransferase glycosyltransferase domain (COG0547; EC 2.4.2.18): MAHAU_RS02620 (WP_013780166.1, 345 aa)
- TrpF, Phosphoribosylanthranilate isomerase (COG0135; EC 5.3.1.24): MAHAU_RS02630 (WP_013780168.1, 203 aa)
- TrpC, Indole-3-glycerol phosphate synthase (COG0134; EC 4.1.1.48): MAHAU_RS02625 (WP_013780167.1, 269 aa)
- TrpA, Tryptophan synthase alpha chain (COG0159; EC 4.2.1.20): MAHAU_RS02640 (WP_013780170.1, 270 aa)
- TrpB, Tryptophan synthase beta chain (COG0133; EC 4.2.1.20): MAHAU_RS02635 (WP_013780169.1, 394 aa)
- TrpB2, Predicted alternative tryptophan synthase beta-subunit (paralog of TrpB) (COG1350; EC 4.2.1.20): MAHAU_RS09700 (WP_013781552.1, 451 aa)
Not found in this genome: AroG1 (COG0722), AroG2 (COG3200), AroD (COG0710), AroK2 (COG1685), PheA (COG1605)
